A KEGG organism pathway
Organism: Trinickia caryophylli (Prokaryotes > Bacteria > Betaproteobacteria > Trinickia)
The steps and any description are KEGG's general ones. This genome's genes are matched to them by orthology.

Reaction sequence 1:
1) Acetyl-CoA <=> Acetyl phosphate. Acetyl-CoA + Orthophosphate <=> CoA + Acetyl phosphate (R00230, EC 2.3.1.8). Catalysed by phosphate acetyltransferase: U0034_18930.
2) Acetyl phosphate <=> Acetate. ATP + Acetate <=> ADP + Acetyl phosphate (R00315, EC 2.7.2.1). Catalysed by acetate kinase: U0034_00735.

Reaction sequence 2 (genes listed for only part of it):
1) Acetyl-CoA => Pyruvate. Reaction R01196 or R10866. No gene is listed for this step.
2) Pyruvate => Phosphoenolpyruvate. ATP + Pyruvate + H2O <=> AMP + Phosphoenolpyruvate + Orthophosphate (R00199, EC 2.7.9.2). Catalysed by pyruvate, water dikinase: ppsA (U0034_01680), ppsA (U0034_16565).
3) Phosphoenolpyruvate => Oxaloacetate. Orthophosphate + Oxaloacetate <=> H2O + Phosphoenolpyruvate + CO2 (R00345, EC 4.1.1.31). Catalysed by phosphoenolpyruvate carboxylase: ppc (U0034_14545).
4) Oxaloacetate => (S)-Malate. (S)-Malate + NAD+ <=> Oxaloacetate + NADH + H+ (R00342, EC 1.1.1.37). Catalysed by malate dehydrogenase: U0034_26855.
5) (S)-Malate <=> Fumarate. (S)-Malate <=> Fumarate + H2O (R01082, EC 4.2.1.2). Catalysed by fumarate hydratase, class I: U0034_03375; fumarate hydratase, class II: fumC (U0034_15740).
6) Fumarate <=> Succinate. Quinone + Succinate <=> Hydroquinone + Fumarate (R02164, EC 1.3.5.1). Catalysed by succinate dehydrogenase flavoprotein subunit: sdhA (U0034_26875); succinate dehydrogenase iron-sulfur subunit: U0034_26880; succinate dehydrogenase cytochrome b subunit: sdhC (U0034_26865); succinate dehydrogenase membrane anchor subunit: sdhD (U0034_26870).
7) Succinate => Succinyl-CoA. ATP + Succinate + CoA <=> ADP + Orthophosphate + Succinyl-CoA (R00405, EC 6.2.1.5). Catalysed by succinyl-CoA synthetase alpha subunit: sucD (U0034_13080); succinyl-CoA synthetase beta subunit: sucC (U0034_13075).
8) Succinyl-CoA => 2-Oxoglutarate. Reaction R01197. No gene is listed for this step.
9) 2-Oxoglutarate => Isocitrate. Isocitrate + NADP+ <=> 2-Oxoglutarate + CO2 + NADPH + H+ (R00267, EC 1.1.1.42). Catalysed by isocitrate dehydrogenase: icd (U0034_13925).
10) Isocitrate => cis-Aconitate. Isocitrate <=> cis-Aconitate + H2O (R01900, EC 4.2.1.3). Catalysed by aconitate hydratase: acnA (U0034_26825); aconitate hydratase 2 / 2-methylisocitrate dehydratase: acnB (U0034_25210).
11) cis-Aconitate => Citrate. Citrate <=> cis-Aconitate + H2O (R01325, EC 4.2.1.3). Catalysed by aconitate hydratase: acnA; aconitate hydratase 2 / 2-methylisocitrate dehydratase: acnB.
12) Citrate => (3S)-Citryl-CoA. Reaction R01322. No gene is listed for this step.
13) (3S)-Citryl-CoA => Oxaloacetate + Acetyl-CoA. Reaction R00354. No gene is listed for this step.

Further reactions:
* Acetyl-CoA => Malonyl-CoA. ATP + Acetyl-CoA + HCO3- <=> ADP + Orthophosphate + Malonyl-CoA (R00742, EC 6.4.1.2). Catalysed by acetyl-CoA carboxylase, biotin carboxylase subunit: accC (U0034_24870), accC (U0034_06730); acetyl-CoA carboxylase carboxyl transferase subunit alpha: U0034_02440; acetyl-CoA carboxylase carboxyl transferase subunit beta: accD (U0034_27070); acetyl-CoA carboxylase biotin carboxyl carrier protein: accB (U0034_24875), accB (U0034_06725).
* Acetoacetyl-CoA => Acetyl-CoA. 2 Acetyl-CoA <=> CoA + Acetoacetyl-CoA (R00238, EC 2.3.1.9). Catalysed by acetyl-CoA C-acetyltransferase: U0034_00135, bktB (U0034_00160), U0034_11545, U0034_19050, U0034_20015.
* 10-Formyltetrahydrofolate => 5,10-Methenyltetrahydrofolate. 5,10-Methenyltetrahydrofolate + H2O <=> 10-Formyltetrahydrofolate + H+ (R01655, EC 3.5.4.9). Catalysed by methylenetetrahydrofolate dehydrogenase (NADP+) / methenyltetrahydrofolate cyclohydrolase: folD (U0034_02880).
* 5,10-Methenyltetrahydrofolate => 5,10-Methylenetetrahydrofolate. 5,10-Methylenetetrahydrofolate + NADP+ <=> 5,10-Methenyltetrahydrofolate + NADPH (R01220, EC 1.5.1.5). Catalysed by methylenetetrahydrofolate dehydrogenase (NADP+) / methenyltetrahydrofolate cyclohydrolase: folD.
* 5,10-Methylenetetrahydrofolate => 5-Methyltetrahydrofolate. 5-Methyltetrahydrofolate + NAD+ <=> 5,10-Methylenetetrahydrofolate + NADH + H+ (R07168, EC 1.5.1.54). Catalysed by methylenetetrahydrofolate reductase (NADH): metF (U0034_10965).
* Acetate => Acetyl-CoA. ATP + Acetate + CoA <=> AMP + Diphosphate + Acetyl-CoA (R00235, EC 6.2.1.1). Catalysed by acetyl-CoA synthetase: acs (U0034_00375), acs (U0034_03365), U0034_22080.

The pathway described above: Carbon fixation pathways in prokaryotes - Trinickia caryophylli
KEGG pathway tcar00720
Class: Metabolism > Energy metabolism

Modules complete in this genome:
* Phosphate acetyltransferase-acetate kinase pathway, acetyl-CoA => acetate (M00579)
